Nucleotide Salvage Pathway in Colwellia agarivorans QM50
Subsystem of EMBL GEMs Colwellia agarivorans QM50, a genome-scale metabolic model of Colwellia agarivorans QM50. It holds 98 reactions and 60 genes.
The model file names no subsystems; reactions are grouped by the subsystem or pathway that their identifiers have in BiGG, VMH, KEGG or MetaCyc, so a group may be only a fragment of its pathway.

1. 2',3'-cyclic-nucleotide phosphodiesterase (UMP) (periplasm) (23PDE2pp), EC 3.1.4.16
   2',3'-Cyclic UMP + H2O -> 3'-UMP + H+  (periplasm)
   Genes: WP_077340122.1

2. 3'-nucleotidase (UMP) (periplasm) (3NTD2pp), EC 3.1.3.6
   3'-UMP + H2O -> Phosphate + Uridine  (periplasm)
   Genes: WP_077340122.1

3. 2',3'-cyclic-nucleotide phosphodiesterase (CMP) (periplasm) (23PDE4pp), EC 3.1.4.16
   2',3'-Cyclic CMP + H2O -> 3'-cmp + H+  (periplasm)
   Genes: WP_077340122.1

4. 3'-nucleotidase (CMP) (periplasm) (3NTD4pp), EC 3.1.3.6
   3'-cmp + H2O -> Cytidine + Phosphate  (periplasm)
   Genes: WP_077340122.1

5. 2',3'-cyclic-nucleotide phosphodiesterase (AMP) (periplasm) (23PDE7pp), EC 3.1.4.16
   2',3'-Cyclic AMP + H2O -> 3'-AMP + H+  (periplasm)
   Genes: WP_077340122.1

6. 3'-nucleotidase (AMP) (periplasm) (3NTD7pp), EC 3.1.3.6
   3'-AMP + H2O -> Adenosine + Phosphate  (periplasm)
   Genes: WP_077340122.1

7. 2',3'-cyclic-nucleotide phosphodiesterase (GMP) (periplasm) (23PDE9pp), EC 3.1.4.16
   2',3'-Cyclic GMP + H2O -> 3'-GMP + H+  (periplasm)
   Genes: WP_077340122.1

8. 3'-nucleotidase (GMP) (periplasm) (3NTD9pp), EC 3.1.3.6
   3'-GMP + H2O -> Guanosine + Phosphate  (periplasm)
   Genes: WP_077340122.1

9. Adenylate kinase (ADK1), EC 2.7.4.3
   AMP + ATP <-> 2 ADP  (cytosol)
   Genes: WP_076418902.1

10. Adentylate kinase (GTP) (ADK3), EC 2.7.4.4
   AMP + GTP <-> ADP + GDP  (cytosol)
   Genes: WP_076418902.1

11. Adenylate cyclase (ADNCYC), EC 4.6.1.1
   ATP -> CAMP + Diphosphate  (cytosol)
   Genes: WP_077340185.1 or WP_077341738.1

12. 3',5'-cyclic-nucleotide phosphodiesterase (PDE1), EC 3.1.4.53
   CAMP + H2O -> AMP + H+  (cytosol)
   Genes: WP_077339059.1 or WP_077341356.1 or WP_077341490.1 or WP_077341705.1

13. Ap4A synthetase (AP4AS), EC 2.7.7
   2 ATP + H+ -> P1,P4-Bis(5'-adenosyl) tetraphosphate + Diphosphate  (cytosol)
   Genes: WP_077341456.1

14. Ap4A hydrolase (AP4AH), EC 3.6.1.41
   P1,P4-Bis(5'-adenosyl) tetraphosphate + H2O -> 2 ADP + 2 H+  (cytosol)
   Genes: WP_077340930.1

15. ATP amine hydrolysis (spontaneous) (ATPHs), EC 3.5.4.18
   ATP + H+ + H2O -> ITP + Ammonium  (cytosol)
   Genes: none (spontaneous)

16. Adentylate kinase (ITP) (ADK4)
   AMP + ITP <-> ADP + IDP  (cytosol)
   Genes: WP_076418902.1

17. Nucleoside-triphosphatase (ITP) (NTP10), EC 3.6.1.5
   H2O + ITP -> H+ + IDP + Phosphate  (cytosol)
   Genes: WP_077338918.1

18. Nucleoside triphosphate pyrophosphorylase (itp) (NTPP9), EC 3.6.1.8
   H2O + ITP -> H+ + IMP + Diphosphate  (cytosol)
   Genes: WP_077338367.1

19. 5'-nucleotidase (IMP) (NTD11), EC 3.1.3.5
   H2O + IMP -> Inosine + Phosphate  (cytosol)
   Genes: WP_077338200.1

20. Purine-nucleoside phosphorylase (Inosine) (PUNP5), EC 2.4.2.15
   Inosine + Phosphate <-> Hypoxanthine + Alpha-D-Ribose 1-phosphate  (cytosol)
   Genes: WP_077338460.1

21. Hypoxanthine dehydrogenase (HXAND), EC 1.17.1.4
   H2O + Hypoxanthine + NAD+ -> H+ + NADH + Xanthine  (cytosol)
   Genes: WP_077338220.1 or (WP_077341886.1 and WP_077341888.1)

22. Purine-nucleoside phosphorylase (Xanthosine) (PUNP7), EC 2.4.2.1
   Phosphate + Xanthosine <-> Alpha-D-Ribose 1-phosphate + Xanthine  (cytosol)
   Genes: WP_077338460.1

23. Purine-nucleoside phosphorylase (Adenosine) (PUNP1), EC 2.4.2.1
   Adenosine + Phosphate <-> Adenine + Alpha-D-Ribose 1-phosphate  (cytosol)
   Genes: WP_077338460.1

24. Adenine phosphoribosyltransferase (ADPT), EC 2.4.2.8
   Adenine + 5-Phospho-alpha-D-ribose 1-diphosphate -> AMP + Diphosphate  (cytosol)
   Genes: WP_076419130.1

25. Purine-nucleoside phosphorylase (Deoxyadenosine) (PUNP2), EC 2.4.2.1
   Deoxyadenosine + Phosphate <-> 2-Deoxy-D-ribose 1-phosphate + Adenine  (cytosol)
   Genes: WP_077338460.1

26. Deoxyuridine phosphorylase (DURIPP), EC 2.4.2.4
   Deoxyuridine + Phosphate <-> 2-Deoxy-D-ribose 1-phosphate + Uracil  (cytosol)
   Genes: WP_077338460.1 or WP_077338468.1

27. Purine-nucleoside phosphorylase (Deoxyguanosine) (PUNP4), EC 2.4.2.4
   Deoxyguanosine + Phosphate <-> 2-Deoxy-D-ribose 1-phosphate + Guanine  (cytosol)
   Genes: WP_077338460.1

28. Purine-nucleoside phosphorylase (Deoxyinosine) (PUNP6), EC 2.4.2.4
   Deoxyinosine + Phosphate <-> 2-Deoxy-D-ribose 1-phosphate + Hypoxanthine  (cytosol)
   Genes: WP_077338460.1

29. Thymidine phosphorylase (TMDPP), EC 2.4.2.4
   Phosphate + Thymidine <-> 2-Deoxy-D-ribose 1-phosphate + Thymine  (cytosol)
   Genes: WP_077338468.1

30. Hypoxanthine phosphoribosyltransferase (Hypoxanthine) (HXPRT), EC 2.4.2.8
   Hypoxanthine + 5-Phospho-alpha-D-ribose 1-diphosphate -> IMP + Diphosphate  (cytosol)
   Genes: WP_076420040.1

31. Guanine deaminase (GUAD), EC 3.5.4.3
   Guanine + H+ + H2O -> Ammonium + Xanthine  (cytosol)
   Genes: WP_077341902.1

32. Xanthine dehydrogenase (XAND), EC 1.17.1.4
   H2O + NAD+ + Xanthine -> H+ + NADH + Urate  (cytosol)
   Genes: WP_077338220.1 or (WP_077341886.1 and WP_077341888.1)

33. Xanthine phosphoribosyltransferase (XPPT), EC 2.4.2.8
   5-Phospho-alpha-D-ribose 1-diphosphate + Xanthine -> Diphosphate + Xanthosine 5'-phosphate  (cytosol)
   Genes: WP_076420040.1

34. 5'-nucleotidase (XMP) (NTD10), EC 3.1.3.5
   H2O + Xanthosine 5'-phosphate -> Phosphate + Xanthosine  (cytosol)
   Genes: WP_077338200.1 or WP_077340122.1

35. Guanine phosphoribosyltransferase (GUAPRT), EC 2.4.2.8
   Guanine + 5-Phospho-alpha-D-ribose 1-diphosphate -> GMP + Diphosphate  (cytosol)
   Genes: WP_076420040.1

36. Guanylate kinase (GMP:ATP) (GK1), EC 2.7.4.8
   ATP + GMP <-> ADP + GDP  (cytosol)
   Genes: WP_077339845.1

37. 5'-nucleotidase (GMP) (NTD9), EC 3.1.3.5
   GMP + H2O -> Guanosine + Phosphate  (cytosol)
   Genes: WP_077338200.1 or WP_077340122.1

38. Purine-nucleoside phosphorylase (Guanosine) (PUNP3), EC 2.4.2.15
   Guanosine + Phosphate <-> Guanine + Alpha-D-Ribose 1-phosphate  (cytosol)
   Genes: WP_077338460.1

39. Uracil phosphoribosyltransferase (UPPRT), EC 2.4.2.9
   5-Phospho-alpha-D-ribose 1-diphosphate + Uracil -> Diphosphate + UMP  (cytosol)
   Genes: WP_077338466.1

40. 5'-nucleotidase (UMP) (NTD2), EC 3.1.3.5
   H2O + UMP -> Phosphate + Uridine  (cytosol)
   Genes: WP_077338200.1 or WP_077339761.1 or WP_077340122.1

41. Uridine kinase (GTP:Uridine) (URIK2), EC 2.7.1.48
   GTP + Uridine -> GDP + H+ + UMP  (cytosol)
   Genes: WP_089024831.1

42. UMP kinase (UMPK), EC 2.7.4.4
   ATP + UMP <-> ADP + UDP  (cytosol)
   Genes: WP_076419719.1 or WP_077341694.1

43. Cytosine deaminase (CSND), EC 3.5.4.1
   Cytosine + H+ + H2O -> Ammonium + Uracil  (cytosol)
   Genes: WP_077338250.1

44. Cytidylate kinase (CMP) (CYTK1), EC 2.7.4.25
   ATP + CMP <-> ADP + CDP  (cytosol)
   Genes: WP_077341694.1

45. Nucleoside-diphosphate kinase (ATP:CDP) (NDPK3), EC 2.7.4.6
   ATP + CDP <-> ADP + CTP  (cytosol)
   Genes: WP_044831864.1 or WP_076418902.1

46. Nucleoside-triphosphatase (CTP) (NTP5), EC 3.6.1.5
   CTP + H2O -> CDP + H+ + Phosphate  (cytosol)
   Genes: WP_077338918.1

47. Ribonucleoside-diphosphate reductase (CDP) (RNDR3), EC 1.17.4.1
   CDP + Reduced thioredoxin -> DCDP + H2O + Oxidized thioredoxin  (cytosol)
   Genes: WP_076416989.1 or (WP_077341680.1 and WP_077341682.1) or (WP_076416989.1 and WP_077341680.1 and WP_077341682.1) or (WP_077341334.1 and WP_077341680.1 and WP_077341682.1)

48. Cytidylate kinase (dCMP) (CYTK2), EC 2.7.4.25
   ATP + DCMP <-> ADP + DCDP  (cytosol)
   Genes: WP_077341694.1

49. Nucleoside-diphosphate kinase (ATP:dCDP) (NDPK7), EC 2.7.4.6
   ATP + DCDP <-> ADP + DCTP  (cytosol)
   Genes: WP_044831864.1 or WP_076418902.1

50. DCTP deaminase (DCTPD), EC 3.5.4.13
   DCTP + H+ + H2O -> DUTP + Ammonium  (cytosol)
   Genes: WP_077341801.1

51. Nucleoside-diphosphate kinase (ATP:dUDP) (NDPK6), EC 2.7.4.6
   ATP + DUDP <-> ADP + DUTP  (cytosol)
   Genes: WP_044831864.1 or WP_076418902.1

52. Ribonucleoside triphosphate reductase  CTP (RNTR3), EC 1.17.4.2
   CTP + Reduced thioredoxin -> DCTP + H2O + Oxidized thioredoxin  (cytosol)
   Genes: WP_077338267.1

53. Deoxyadenylate kinase (DADK), EC 2.7.4.3
   ATP + DAMP <-> ADP + DADP  (cytosol)
   Genes: WP_076418902.1 or WP_089024853.1

54. Nucleoside-diphosphate kinase (ATP:dADP) (NDPK8), EC 2.7.4.6
   ATP + DADP <-> ADP + DATP  (cytosol)
   Genes: WP_044831864.1 or WP_076418902.1

55. DATP amine hydrolysis (spontaneous) (DATPHs)
   DATP + H+ + H2O -> DITP + Ammonium  (cytosol)
   Genes: none (spontaneous)

56. Nucleoside triphosphate pyrophosphorylase (ditp) (NTPP10), EC 3.6.1.66
   DITP + H2O -> DIMP + H+ + Diphosphate  (cytosol)
   Genes: WP_077338367.1

57. 5'-nucleotidase (dIMP) (NTD12)
   DIMP + H2O -> Deoxyinosine + Phosphate  (cytosol)
   Genes: WP_077338200.1 or WP_077343441.1

58. Diguanylate cyclase (DGUNC)
   2 GTP -> 2 Diphosphate + Cyclic diguanosine monophosphate  (cytosol)
   Genes: WP_077337852.1 or WP_077338108.1 or WP_077338132.1 or WP_077338355.1 or WP_077338564.1 or WP_077339027.1 or WP_077339085.1 or WP_077339450.1 or WP_077339472.1 or WP_077339473.1 or WP_077339751.1 or WP_077341189.1 or WP_077341197.1

59. GTP amine hydrolysis (spontaneous) (GTPHs)
   GTP + H+ + H2O -> Ammonium + XTP  (cytosol)
   Genes: none (spontaneous)

60. Nucleoside triphosphate pyrophosphorylase (xtp) (NTPP11), EC 3.6.1.66
   H2O + XTP -> H+ + Diphosphate + Xanthosine 5'-phosphate  (cytosol)
   Genes: WP_077338367.1

61. Guanylate cyclase (GUACYC), EC 4.6.1.2
   GTP -> 3',5'-Cyclic GMP + Diphosphate  (cytosol)
   Genes: WP_077340185.1

62. 3',5'-cyclic-nucleotide phosphodiesterase (PDE4), EC 3.1.4.35
   3',5'-Cyclic GMP + H2O -> GMP + H+  (cytosol)
   Genes: WP_077339059.1 or WP_077341490.1 or WP_077341705.1

63. Linear diguanylate phosphodiesterase (LDGUNPD)
   H2O + 5-Phosphoguanylyl(3->5)guanosine -> 2 GMP + H+  (cytosol)

64. Nucleoside-diphosphate kinase (ATP:GDP) (NDPK1), EC 2.7.4.6
   ATP + GDP <-> ADP + GTP  (cytosol)
   Genes: WP_044831864.1 or WP_076418902.1

65. Nucleoside-diphosphate kinase (ATP:UDP) (NDPK2), EC 2.7.4.6
   ATP + UDP <-> ADP + UTP  (cytosol)
   Genes: WP_044831864.1 or WP_076418902.1

66. Ribonucleoside triphosphate reductase  UTP (RNTR4), EC 1.17.4.2
   Reduced thioredoxin + UTP -> DUTP + H2O + Oxidized thioredoxin  (cytosol)
   Genes: WP_077338267.1

67. Nicotinate-nucleotide adenylyltransferase (NNATr), EC 2.7.7.18
   ATP + H+ + Nicotinate D-ribonucleotide <-> Deamino-NAD+ + Diphosphate  (cytosol)
   Genes: WP_077338119.1

68. 5'-nucleotidase (dCMP) (NTD3), EC 3.1.3.89
   DCMP + H2O -> Deoxycytidine + Phosphate  (cytosol)
   Genes: WP_077338200.1 or WP_077340122.1 or WP_077343441.1

69. Deoxycytidine deaminase (DCYTD), EC 3.5.4.5
   Deoxycytidine + H+ + H2O -> Deoxyuridine + Ammonium  (cytosol)
   Genes: WP_076417895.1

70. Deoxyuridine kinase (ATP:Deoxyuridine) (DURIK1), EC 2.7.1.21
   ATP + Deoxyuridine -> ADP + DUMP + H+  (cytosol)
   Genes: WP_077338465.1

71. 5'-nucleotidase (dUMP) (NTD1), EC 3.1.3.89
   DUMP + H2O -> Deoxyuridine + Phosphate  (cytosol)
   Genes: WP_077338200.1 or WP_077339761.1 or WP_077340122.1 or WP_077343441.1

72. Thymidylate synthase (TMDS), EC 2.1.1.45
   DUMP + 5,10-Methylenetetrahydrofolate -> 7,8-Dihydrofolate + DTMP  (cytosol)
   Genes: WP_077340633.1 or WP_077343401.1

73. DTMP kinase (DTMPK), EC 2.7.4.9
   ATP + DTMP <-> ADP + DTDP  (cytosol)
   Genes: WP_077342826.1

74. Nucleoside-diphosphate kinase (ATP:dTDP) (NDPK4), EC 2.7.4.6
   ATP + DTDP <-> ADP + DTTP  (cytosol)
   Genes: WP_044831864.1 or WP_076418902.1

75. 5'-nucleotidase (dTMP) (NTD5), EC 3.1.3.89
   DTMP + H2O -> Phosphate + Thymidine  (cytosol)
   Genes: WP_077338200.1 or WP_077339761.1 or WP_077340122.1 or WP_077343441.1

76. Thymidine kinase (ATP:thymidine) (TMDK1), EC 2.7.1.21
   ATP + Thymidine -> ADP + DTMP + H+  (cytosol)
   Genes: WP_077338465.1

77. Uridylate kinase (dUMP) (URIDK2r), EC 2.7.4.9
   ATP + DUMP <-> ADP + DUDP  (cytosol)
   Genes: WP_076419719.1 or WP_077342826.1

78. 5'-nucleotidase (CMP) (NTD4), EC 3.1.3.91
   CMP + H2O -> Cytidine + Phosphate  (cytosol)
   Genes: WP_077338200.1 or WP_077340122.1

79. Cytidine deaminase (CYTD), EC 3.5.4.5
   Cytidine + H+ + H2O -> Ammonium + Uridine  (cytosol)
   Genes: WP_076417895.1

80. Cytidine kinase (GTP) (CYTDK2), EC 2.7.1.48
   Cytidine + GTP -> CMP + GDP + H+  (cytosol)
   Genes: WP_089024831.1

81. 5'-nucleotidase (dAMP) (NTD6), EC 3.1.3.89
   DAMP + H2O -> Deoxyadenosine + Phosphate  (cytosol)
   Genes: WP_077338200.1 or WP_077340122.1 or WP_077343441.1

82. Deoxyadenosine deaminase (DADA), EC 3.5.4.4
   Deoxyadenosine + H+ + H2O -> Deoxyinosine + Ammonium  (cytosol)
   Genes: WP_077338459.1 or WP_077338667.1

83. 5'-nucleotidase (AMP) (NTD7), EC 3.1.3.5
   AMP + H2O -> Adenosine + Phosphate  (cytosol)
   Genes: WP_077338200.1 or WP_077340122.1

84. Adenosine deaminase (ADA), EC 3.5.4.4
   Adenosine + H+ + H2O -> Inosine + Ammonium  (cytosol)
   Genes: WP_077338459.1 or WP_077338667.1

85. Adenosine kinase (ADNK1), EC 2.7.1.74
   Adenosine + ATP -> ADP + AMP + H+  (cytosol)
   Genes: WP_076418902.1

86. Nucleoside-triphosphatase (GTP) (NTP3), EC 3.6.5.6
   GTP + H2O -> GDP + H+ + Phosphate  (cytosol)
   Genes: WP_077338918.1

87. Nucleoside triphosphate pyrophosphorylase (gtp) (NTPP2), EC 3.6.1.8
   GTP + H2O -> GMP + H+ + Diphosphate  (cytosol)
   Genes: WP_077339483.1

88. Nucleoside triphosphate tripolyhydrolase (NTPTP2)
   GTP + H2O -> Guanosine + Inorganic triphosphate  (cytosol)
   Genes: WP_077340621.1

89. Ribonucleoside-diphosphate reductase (ADP) (RNDR1), EC 1.17.4.1
   ADP + Reduced thioredoxin -> DADP + H2O + Oxidized thioredoxin  (cytosol)
   Genes: WP_076416989.1 or (WP_077341680.1 and WP_077341682.1) or (WP_076416989.1 and WP_077341680.1 and WP_077341682.1) or (WP_077341334.1 and WP_077341680.1 and WP_077341682.1)

90. Ribonucleoside-diphosphate reductase (GDP) (RNDR2), EC 1.17.4.1
   GDP + Reduced thioredoxin -> DGDP + H2O + Oxidized thioredoxin  (cytosol)
   Genes: WP_076416989.1 or (WP_077341680.1 and WP_077341682.1) or (WP_076416989.1 and WP_077341680.1 and WP_077341682.1) or (WP_077341334.1 and WP_077341680.1 and WP_077341682.1)

91. Deoxyguanylate kinase (dGMP:ATP) (DGK1), EC 2.7.4.8
   ATP + DGMP <-> ADP + DGDP  (cytosol)
   Genes: WP_077339845.1

92. Nucleoside-diphosphate kinase (ATP:dGDP) (NDPK5), EC 2.7.4.6
   ATP + DGDP <-> ADP + DGTP  (cytosol)
   Genes: WP_044831864.1 or WP_076418902.1

93. Nucleoside triphosphate pyrophosphorylase (dgtp) (NTPP1), EC 3.6.1.19
   DGTP + H2O -> DGMP + H+ + Diphosphate  (cytosol)
   Genes: WP_077339483.1

94. 5'-nucleotidase (dGMP) (NTD8), EC 3.1.3.89
   DGMP + H2O -> Deoxyguanosine + Phosphate  (cytosol)
   Genes: WP_077338200.1 or WP_077340122.1 or WP_077343441.1

95. Nucleoside triphosphate tripolyhydrolase (NTPTP1), EC 3.1.5.1
   DGTP + H2O -> Deoxyguanosine + Inorganic triphosphate  (cytosol)
   Genes: WP_077340621.1

96. Ribonucleoside-diphosphate reductase (UDP) (RNDR4), EC 1.17.4.1
   Reduced thioredoxin + UDP -> DUDP + H2O + Oxidized thioredoxin  (cytosol)
   Genes: WP_076416989.1 or (WP_077341680.1 and WP_077341682.1) or (WP_076416989.1 and WP_077341680.1 and WP_077341682.1) or (WP_077341334.1 and WP_077341680.1 and WP_077341682.1)

97. Ribonucleoside triphosphate reductase  ATP (RNTR1), EC 1.17.4.2
   ATP + Reduced thioredoxin -> DATP + H2O + Oxidized thioredoxin  (cytosol)
   Genes: WP_077338267.1

98. Ribonucleoside triphosphate reductase  GTP (RNTR2), EC 1.17.4.2
   GTP + Reduced thioredoxin -> DGTP + H2O + Oxidized thioredoxin  (cytosol)
   Genes: WP_077338267.1

Genes: WP_077340122.1, WP_077338459.1, WP_077338667.1, WP_076418902.1, WP_077340185.1, WP_077341738.1, WP_076419130.1, WP_077340930.1, WP_077341456.1, WP_077338250.1, WP_076417895.1, WP_089024831.1, WP_077341694.1, WP_089024853.1, WP_077341801.1, WP_077339845.1, WP_077337852.1, WP_077338108.1, WP_077338132.1, WP_077338355.1, WP_077338564.1, WP_077339027.1, WP_077339085.1, WP_077339450.1, WP_077339472.1, WP_077339473.1, WP_077339751.1, WP_077341189.1, WP_077341197.1, WP_077342826.1, WP_077338465.1, WP_077338460.1, WP_077338468.1, WP_077341902.1, WP_076420040.1, WP_077338220.1, WP_077341886.1, WP_077341888.1, WP_044831864.1, WP_077338119.1, WP_077338200.1, WP_077339761.1, WP_077343441.1, WP_077338918.1, WP_077339483.1, WP_077338367.1, WP_077340621.1, WP_077339059.1, WP_077341356.1, WP_077341490.1, WP_077341705.1, WP_076416989.1, WP_077341680.1, WP_077341682.1, WP_077341334.1, WP_077338267.1, WP_077340633.1, WP_077343401.1, WP_076419719.1, WP_077338466.1